Thiamine biosynthesis in Methanofervidicoccus A16

Genome GCF_003351865.1 (Euryarchaeota); 7 of 11 orthologous groups present.

- ThiC, 4-amino-2-methyl-5-hydroxymethylpyrimidine (HMP) synthase ThiC (COG0422; EC 4.1.99.17): CFE53_RS06620 (WP_148121056.1, 426 aa)
- ThiD, Hydroxymethylpyrimidine/phosphomethylpyrimidine kinase (COG0351; EC 2.7.1.49;EC 2.7.4.7): CFE53_RS02520 (WP_148121130.1, 402 aa)
- ThiE, Thiamine monophosphate synthase (COG0352; EC 2.5.1.3): CFE53_RS05720 (WP_148120893.1, 208 aa)
- ThiI, Adenylyl- and sulfurtransferase ThiI (COG0301; EC 2.8.1.4): CFE53_RS00865 (WP_148120009.1, 396 aa)
- ThiH, 2-iminoacetate synthase ThiH (COG1060; EC 4.1.99.19): CFE53_RS02495 (WP_148120327.1, 359 aa), CFE53_RS02805 (WP_148120381.1, 364 aa)
- ThiL, Thiamine monophosphate kinase (COG0611; EC 2.7.4.16): CFE53_RS03420 (WP_148121145.1, 318 aa)
- ThiR, Thiamin biosynthesis enzyme, contains thiamin monophosphate synthase domain (COG1992): CFE53_RS02520 (WP_148121130.1, 402 aa)
Not found in this genome: ThiS (COG2104), ThiG (COG2022), ThiM (COG2145), ThiN (COG1564)
